MapMan bin: Protein biosynthesis > ribosome biogenesis > large ribosomal subunit (LSU) > LSU processome > pre-60S ribosomal subunit nuclear assembly > assembly factor (NSA1)
Species: Carica papaya
Database: MapMan bin assignment (PLAZA 5.0)
Identifier: 17.1.2.2.1.3
Parent bin: Protein biosynthesis > ribosome biogenesis > large ribosomal subunit (LSU) > LSU processome > pre-60S ribosomal subunit nuclear assembly

Genes assigned to this bin (1):
- Cpa.g.sc166.23
